Organism: Helicobacter pullorum MIT 98-5489
Category: Metabolite Pathway / Metabolic
Propagated by homology from SMP0000834

Summary
This pathway shows the biosynthesis of methionine, which is an energy-costly process. Lysine biosynthesis produces L-Aspartate-semialdehyde, which later on is catalyzed to L-homoserine by bifunctional aspartokinase (also named homoserine dehydrogenase) 1 and 2. Homoserine is then activated by O-succinylation to form O-succinyl-L-homoserine via homoserine O-succinyltransferase (metA). Combining with L-cysteine, O-succinyl-L-homoserine form L-cystathionine and succinic acid by cystathionine gamma-synthase (metB). Cleavage of L-cystathionine by cystathionine beta-lyase (metC) or Protein MalY(as ) generates two small molecules: homocysteine and 2-aminoprop-2-enoate. Methionine synthase(MetH) or 5-methyltetrahydropteroyltriglutamate--homocysteine methyltransferase(MetE) will catalyzehomocysteine to form the final product: methionine. In E.coli, MetH can only function with existence of cobalamin (Vitamin B12), which can be available in the guy; without cobalamin, MetE will not be repressed so that it will catalyze the methionine. Methionine can be transported out of cell (into periplasmic space) by leucine efflux transporter.

Reactions among these elements
1. Homocysteine +  N5-methyl--tetrahydropteroyl tri-L-glutamate => L-Methionine + Tetrahydropteroyltri-L-glutamate; catalyst: methionine synthase

Compounds and other labels in the diagram
2-aminoprop-2-enoate; Acetylhomoserine; Homocysteine; L-Aspartate-semialdehyde; L-Cystathionine; L-Cysteine; L-Homoserine; L-Methionine;  N5-methyl--tetrahydropteroyl tri-L-glutamate; NADP; NADPH; O-succinyl-L-homoserine; Phosphate; Protein; S-Methylmethionine; Succinic acid; Succinyl-CoA; Tetrahydropteroyltri-L-glutamate

Pathway: Methionine Biosynthesis (SMP0394811)